Pentose and glucuronate interconversions in Bacteroidetes bacterium oral taxon 272 str F0290
Subsystem of AGORA2 Bacteroidetes bacterium oral taxon 272 str F0290, a genome-scale metabolic model of Bacteroidetes bacterium oral taxon 272 str F0290, version 2.01. It holds 8 reactions and 7 genes.

1. arabinose-5-phosphate isomerase, EC 5.3.1.13
   D-ribulose 5-phosphate(2-) ⇌ D-Arabinose 5-phosphate  (cytosol)
   Genes: HMPREF9012_RS06635

2. glucuronate isomerase (D-glucuronate), EC 5.3.1.12
   D-glucuronate ⇌ D-Fructuronate  (cytosol)
   Genes: HMPREF9012_RS08610

3. Mannonate oxidoreductase, EC 1.1.1.57
   D-Mannonate + NAD+ ⇌ D-Fructuronate + H+ + NADH  (cytosol)
   Genes: HMPREF9012_RS08600

4. glucuronate isomerase (D-galacturonate), EC 5.3.1.12
   D-Galacturonate ⇌ D-Tagaturonate  (cytosol)
   Genes: HMPREF9012_RS08610

5. D-mannonate hydrolyase, EC 4.2.1.8
   D-Mannonate → 2-Dehydro-3-deoxy-D-gluconate + H2O  (cytosol)
   Genes: HMPREF9012_RS08605

6. 2-dehydro-3-deoxygluconokinase, EC 2.7.1.178, 2.7.1.45
   2-Dehydro-3-deoxy-D-gluconate + ATP → 2-Dehydro-3-deoxy-D-gluconate 6-phosphate + ADP + H+  (cytosol)
   Genes: HMPREF9012_RS08595

7. Rhamnulokinase, EC 2.7.1.5
   ATP + L-xylulose ⇌ ADP + H+ + L-Xylulose 1-phosphate  (cytosol)
   Genes: HMPREF9012_RS01205

8. xylose isomerase, EC 5.3.1.5
   aldehydo-D-xylose ⇌ D-xylulose  (cytosol)
   Genes: HMPREF9012_RS08620

Genes: HMPREF9012_RS06635, HMPREF9012_RS08595, HMPREF9012_RS08610, HMPREF9012_RS08600, HMPREF9012_RS08605, HMPREF9012_RS01205, HMPREF9012_RS08620